Pyridoxal 5'-phosphate biosynthesis in Cylindrobasidium torrendii FP15055 ss-10

Class: Cofactor biosynthesis. Proteins placed by automatic annotation (unreviewed entries).

Member: pyridoxal 5'-phosphate synthase (glutamine hydrolyzing) (EC 4.3.3.6). Genes: CYLTODRAFT_417421 (A0A0D7BTG3)
  aldehydo-D-ribose 5-phosphate + D-glyceraldehyde 3-phosphate + L-glutamine = pyridoxal 5'-phosphate + L-glutamate + phosphate + 3 H2O + H(+) [RHEA:31507]
